Pyridoxal 5'-phosphate salvage in Aeromicrobium flavum

Class: Cofactor metabolism. Proteins placed by automatic annotation (unreviewed entries).

Sub-pathway: pyridoxal 5'-phosphate from pyridoxine 5'-phosphate
Step 1 of 1: pyridoxal 5'-phosphate synthase (EC 1.4.3.5). Genes: pdxH (AFL01nite_10140, A0A512HTB3)
  pyridoxine 5'-phosphate + O2 = pyridoxal 5'-phosphate + H2O2 [RHEA:15149]
  pyridoxamine 5'-phosphate + O2 + H2O = pyridoxal 5'-phosphate + H2O2 + NH4(+) [RHEA:15817]
